C5-Branched dibasic acid metabolism in gamma proteobacterium HdN1
Subsystem of Path2Models BMID000000141750, a genome-scale metabolic model of gamma proteobacterium HdN1. It holds 6 reactions and 12 genes.
The model assigns no subsystems; reactions are grouped by the KEGG pathway of their KEGG reaction, so a group may be only a fragment of its pathway. Arrows are two-way because the pipeline did not curate directions.

- H2O + citraconate(2-) ⇌ D-erythro-3-methylmalate(2-) in the intracellular. R03898 (EC 4.2.1.35), encoded by HDN1F_16190 or HDN1F_16200.
- NADH(2-) + CO(2) + 2-oxobutanoate ⇌ D-erythro-3-methylmalate(2-) + NAD(+) in the intracellular. (2R,3S)-3-methylmalate:NAD+ oxidoreductase (EC 1.1.1.85, 1.1.1.n5), encoded by HDN1F_16210.
- H2O + citraconate(2-) ⇌ D-citramalate(2-) in the intracellular. (R)-2-Methylmalate hydro-lyase (EC 4.2.1.35), encoded by HDN1F_16190 or HDN1F_16200.
- H(+) + 2 pyruvate ⇌ CO(2) + 2-acetyllactate in the intracellular. pyruvate:pyruvate acetaldehydetransferase (decarboxylating) (EC 2.2.1.6, 4.1.3.18), encoded by HDN1F_03450 or HDN1F_03460 or HDN1F_13420 or HDN1F_31920 or MetaCyc_GIWA_1377_MONOMER or MetaCyc_GIWA_3242_MONOMER.
- H2O + mesaconyl-C1-CoA ⇌ (2R,3S)-β-methylmalyl-CoA in the intracellular. R05076, encoded by HDN1F_16000.
- CoA + itaconate(2-) + ATP ⇌ itaconyl-CoA(5-) + ADP + phosphate in the intracellular. Itaconate:CoA ligase (ADP-forming) (EC 6.2.1.5), encoded by HDN1F_15630 or HDN1F_15640.